L-valine biosynthesis in Laccaria amethystina LaAM-08-1

Class: Amino-acid biosynthesis. Proteins placed by automatic annotation (unreviewed entries).

Sub-pathway: L-valine from pyruvate
Step 1 of 4: acetolactate synthase (EC 2.2.1.6). Genes: K443DRAFT_90107 (A0A0C9Y7A6)
  2 pyruvate + H(+) = (2S)-2-acetolactate + CO2 [RHEA:25249]
Step 2 of 4: ketol-acid reductoisomerase (NADP(+)) (EC 1.1.1.86); ketol-acid reductoisomerase [NAD(P)(+)] (EC 1.1.1.383). Genes: K443DRAFT_670699 (A0A0C9YPW0)
  (2R)-2,3-dihydroxy-3-methylbutanoate + NADP(+) = (2S)-2-acetolactate + NADPH + H(+) [RHEA:22068]
  (2R,3R)-2,3-dihydroxy-3-methylpentanoate + NADP(+) = (S)-2-ethyl-2-hydroxy-3-oxobutanoate + NADPH + H(+) [RHEA:13493]
Step 3 of 4: dihydroxy-acid dehydratase (EC 4.2.1.9). Genes: K443DRAFT_603593 (A0A0C9Y258), K443DRAFT_671275 (A0A0C9Y7G5)
  (2R)-2,3-dihydroxy-3-methylbutanoate = 3-methyl-2-oxobutanoate + H2O [RHEA:24809]
  (2R,3R)-2,3-dihydroxy-3-methylpentanoate = (S)-3-methyl-2-oxopentanoate + H2O [RHEA:27694]

Not placed at a step:
Other members. Genes: K443DRAFT_83075 (A0A0C9XWG4)
